Organism: Gallus gallus

Inferred computationally, by protein orthology, from the curated human pathway; names of forms and residue numbers follow that pathway's proteins.

Steps, following the curated links (steps without a link are placed after those that make their inputs):

(1) RAC1,RAC2,RHOG activate PI3K
Reaction: PI3K alpha [cytosol] + RAC1:GTP,RAC2:GTP,RHOG:GTP [plasma membrane] => RAC1:GTP,RAC2:GTP,RHOG:GTP:PI3K alpha [plasma membrane]
Where:
  PI3K alpha = complex of PIK3CA, PI3K-regulatory subunits
  PI3K-regulatory subunits = any of PIK3R1, PIK3R2, PIK3R3
  RAC1:GTP,RAC2:GTP,RHOG:GTP = any of RAC1:GTP, RAC2:GTP, RHOG:GTP
  RAC1:GTP = complex of GTP, RAC1
  RAC2:GTP = complex of GTP, RAC2
  RHOG:GTP = complex of GTP, RHOG
  RAC1:GTP,RAC2:GTP,RHOG:GTP:PI3K alpha = complex of PI3K alpha, RAC1:GTP,RAC2:GTP,RHOG:GTP
PMID: 7627555, 11803464, 8645157, 7744773
Leads to: step 2
Leads on, in another pathway, to: PI3K alpha, beta, gamma convert PIP2 to PIP3

(2) PI3K phosphorylates PIP2 to PIP3
Reaction: ATP [cytosol] + PIP2 [plasma membrane] => ADP [cytosol] + PIP3 [plasma membrane]
Catalysed by: Activator:PI3K [plasma membrane], 1-phosphatidylinositol-4,5-bisphosphate 3-kinase activity (EC 2.7.1.153)
Where:
  PIP2 = 1-phosphatidyl-1D-myo-inositol 4,5-bisphosphate(5-)
  PIP3 = 1-phosphatidyl-1D-myo-inositol 3,4,5-trisphosphate(7-)
  Activator:PI3K = any of PI3K:p-KIT:sSCF dimer:p-KIT, CD28:PI3K, PDGF:Phospho-PDGF receptor dimer:PI3K, PI3K bound to TRAT, Phospho-IRS1/2:PI3K(p85:p110), EGF:p-EGFR:p-ERBB2:GRB2:GAB1:PI3K, NRG1/2:p-ERBB3:p-ERBB2:PI3K, NRGs/EGFLs:p-ERBB4cyt1:p-ERBB2:PI3K, PI3K:p-ERBB4cyt1, EGF-like ligands:p-6Y-EGFR:GRB2:p-5Y-GAB1:PI3K, CD19 Signalosome, BCAP Signalosome, ICOS:PI3K, Activated FGFR1:p-FRS2:GRB2:GAB1:PI3K, Activated FGFR2:p-FRS2:GRB2:GAB1:PI3K, Activated FGFR3:p-FRS2:GRB2:GAB1:PI3K, Activated FGFR4:p-FRS2:GRB2:GAB1:PI3K, Activated FGFR1:p-FRS2:p-PTPN11:GRB2:GAB1:PI3K, Activated FGFR2:p-FRS2:p-PTPN11:GRB2:GAB1:PI3K, Activated FGFR3:p-FRS2:p-PTPN11:GRB2:GAB1:PI3K, HGF:p-4Y-MET:p-5Y-GAB1, HGF:p-4Y-MET:GRB2-1:p-5Y-GAB1:PI3K, ESRs:STRN:ESTG:MyrG-pY419 SRC:PI3K alpha, RAC1:GTP,RAC2:GTP,RHOG:GTP:PI3K alpha, Active FLT3:GRB2:p-Y GAB2:PI3K, BDNF,NTF4:p-5Y-NTRK2:GRB2:GAB1:PIK3CA:PIK3R1, NTF3:p-5Y-NTRK3 homodimer:PI3K
  PI3K:p-KIT:sSCF dimer:p-KIT = complex of p-7Y-KIT:sSCF dimer:p-7Y-KIT, PI3K alpha
  p-7Y-KIT:sSCF dimer:p-7Y-KIT = complex of 2 p-7Y-KIT, sSCF dimer
  p-7Y-KIT: with O4'-phospho-L-tyrosine at 568, O4'-phospho-L-tyrosine at 570, O4'-phospho-L-tyrosine at 703, O4'-phospho-L-tyrosine at 721, O4'-phospho-L-tyrosine at 730, O4'-phospho-L-tyrosine at 823, O4'-phospho-L-tyrosine at 936
  sSCF dimer = complex of 2 KITLG(26-190)
  CD28:PI3K = complex of Class 1A PI3Ks, phospho CD28:B7-1/B7-2
  Class 1A PI3Ks = any of PI3K gamma, PI3K delta, PI3K alpha, PI3K beta
  PI3K gamma = complex of PI3-kinase gamma, regulatory subunit, PIK3CG
  PI3-kinase gamma, regulatory subunit = any of PIK3R5, PIK3R6
  PI3K delta = complex of PI3K-regulatory subunits, PIK3CD
  PI3K beta = complex of PIK3CB (RCJMB04_1m2), PI3K-regulatory subunits
  phospho CD28:B7-1/B7-2 = complex of Phospho CD28 homodimer, 2 FYN,LCK, B7-1 homodimer/ B7-2
  Phospho CD28 homodimer = complex of 2 phospho-CD28
  phospho-CD28: with O4'-phospho-L-tyrosine at 191
  FYN,LCK = any of FYN, LCK
  B7-1 homodimer/ B7-2 = any of CD80 dimer, CD86
  CD80 dimer = complex of 2 CD88
  PDGF:Phospho-PDGF receptor dimer:PI3K = complex of PDGF:Phospho-PDGF receptor dimer, PI3K
  PDGF:Phospho-PDGF receptor dimer = complex of Phospho- PDGF receptor dimer, Active PDGF dimers (AA, AB, BB)
  Phospho- PDGF receptor dimer = any of Phospho-alpha receptor homodimer, Phospho-alpha-Phospho-beta receptor heterodimer, Phospho-beta receptor homodimer
  Phospho-alpha receptor homodimer = complex of 2 p-11Y-PDGFRA
  p-11Y-PDGFRA: with O4'-phospho-L-tyrosine at 1018, O4'-phospho-L-tyrosine at 572, O4'-phospho-L-tyrosine at 574, O4'-phospho-L-tyrosine at 720, O4'-phospho-L-tyrosine at 731, O4'-phospho-L-tyrosine at 742, O4'-phospho-L-tyrosine at 754, O4'-phospho-L-tyrosine at 762, O4'-phospho-L-tyrosine at 768, O4'-phospho-L-tyrosine at 988, O4'-phospho-L-tyrosine at 849
  Phospho-alpha-Phospho-beta receptor heterodimer = complex of p-11Y-PDGFRA, p-12Y-PDGFRB
  p-12Y-PDGFRB: with O4'-phospho-L-tyrosine at 1009, O4'-phospho-L-tyrosine at 1021, O4'-phospho-L-tyrosine at 579, O4'-phospho-L-tyrosine at 581, O4'-phospho-L-tyrosine at 716, O4'-phospho-L-tyrosine at 740, O4'-phospho-L-tyrosine at 751, O4'-phospho-L-tyrosine at 763, O4'-phospho-L-tyrosine at 771, O4'-phospho-L-tyrosine at 775, O4'-phospho-L-tyrosine at 778, O4'-phospho-L-tyrosine at 857
  Phospho-beta receptor homodimer = complex of 2 p-12Y-PDGFRB
  Active PDGF dimers (AA, AB, BB) = any of active PDGF-AA dimer, active PDGF-BB dimer, PDGF A/B heterodimer
  active PDGF-AA dimer = complex of 2 PDGFA-1
  active PDGF-BB dimer = complex of 2 PDGF-B(82-190)
  PDGF A/B heterodimer = complex of PDGF-B(82-190), PDGFA-2
  PI3K = complex of PI3K-regulatory subunit, PI3K-catalytic subunit
  PI3K-regulatory subunit = any of PIK3R1, PIK3R2
  PI3K-catalytic subunit = any of PIK3CA, PIK3CB (RCJMB04_1m2)
  PI3K bound to TRAT = complex of phospho-TRAT1, PI3K
  phospho-TRAT1: with O4'-phospho-L-tyrosine at 63, O4'-phospho-L-tyrosine at 79, O4'-phospho-L-tyrosine at 110
  Phospho-IRS1/2:PI3K(p85:p110) = complex of Phospho-IRS1/2 (by TRKA), PI3K
  Phospho-IRS1/2 (by TRKA) = any of phospho-LOC107051846 {O4'-phospho-L-tyrosine}, p-Y-IRS2
  p-Y-IRS2: with O4'-phospho-L-tyrosine
  EGF:p-EGFR:p-ERBB2:GRB2:GAB1:PI3K = complex of PIK3CA, EGF:p-EGFR:p-ERBB2:GRB2:GAB1:PIK3R1
  EGF:p-EGFR:p-ERBB2:GRB2:GAB1:PIK3R1 = complex of EGF:p-EGFR:p-ERBB2:GRB2:GAB1, PIK3R1
  EGF:p-EGFR:p-ERBB2:GRB2:GAB1 = complex of Phosphorylated ERBB2:EGFR heterodimers, GRB2:GAB1
  Phosphorylated ERBB2:EGFR heterodimers = any of EGF:p-6Y-EGFR:p-6Y,Y1112-ERBB2, EGF:p-6Y-EGFR:p-7Y,Y1112-ERBB2
  EGF:p-6Y-EGFR:p-6Y,Y1112-ERBB2 = complex of EGF:p-6Y-EGFR, p-6Y,Y1112-ERBB2
  EGF:p-6Y-EGFR = complex of EGF(971-1023), p-6Y-EGFR
  p-6Y-EGFR: with O4'-phospho-L-tyrosine at 1016, O4'-phospho-L-tyrosine at 1069, O4'-phospho-L-tyrosine at 1092, O4'-phospho-L-tyrosine at 1110, O4'-phospho-L-tyrosine at 1172, O4'-phospho-L-tyrosine at 1197
  p-6Y,Y1112-ERBB2: with O4'-phospho-L-tyrosine at 1023, O4'-phospho-L-tyrosine at 1112, O4'-phospho-L-tyrosine at 1139, O4'-phospho-L-tyrosine at 1196, O4'-phospho-L-tyrosine at 1221, O4'-phospho-L-tyrosine at 1222, O4'-phospho-L-tyrosine at 1248
  EGF:p-6Y-EGFR:p-7Y,Y1112-ERBB2 = complex of EGF:p-6Y-EGFR, p-7Y,Y1112-ERBB2
  p-7Y,Y1112-ERBB2: with O4'-phospho-L-tyrosine at 1023, O4'-phospho-L-tyrosine at 1112, O4'-phospho-L-tyrosine at 1139, O4'-phospho-L-tyrosine at 1196, O4'-phospho-L-tyrosine at 1221, O4'-phospho-L-tyrosine at 1222, O4'-phospho-L-tyrosine at 1248, O4'-phospho-L-tyrosine at 877
  GRB2:GAB1 = complex of GAB1, GRB2-1
  NRG1/2:p-ERBB3:p-ERBB2:PI3K = complex of PIK3CA, NRG1/2:p-ERBB3:p-ERBB2:PIK3R1
  NRG1/2:p-ERBB3:p-ERBB2:PIK3R1 = complex of PIK3R1, Phosphorylated ERBB2:ERBB3 heterodimers
  Phosphorylated ERBB2:ERBB3 heterodimers = any of NRG1/2:p-10Y-ERBB3:p-Y-ERBB2, NRG1/2:p-10Y-ERBB3:p-Y,877-ERBB2
  NRG1/2:p-10Y-ERBB3:p-Y-ERBB2 = complex of NRG1/2:p-10Y-ERBB3, p-Y-ERBB2
  NRG1/2:p-10Y-ERBB3 = complex of NRG1/2, p-10Y-ERBB3-1
  NRG1/2 = any of NRG2, NRG1
  p-10Y-ERBB3-1: with O4'-phospho-L-tyrosine at 1328, O4'-phospho-L-tyrosine at 1054, O4'-phospho-L-tyrosine at 1197, O4'-phospho-L-tyrosine at 1199, O4'-phospho-L-tyrosine at 1222, O4'-phospho-L-tyrosine at 1224, O4'-phospho-L-tyrosine at 1260, O4'-phospho-L-tyrosine at 1262, O4'-phospho-L-tyrosine at 1276, O4'-phospho-L-tyrosine at 1289
  p-Y-ERBB2: with O4'-phospho-L-tyrosine
  NRG1/2:p-10Y-ERBB3:p-Y,877-ERBB2 = complex of p-Y,Y877-ERBB2, NRG1/2:p-10Y-ERBB3
  p-Y,Y877-ERBB2: with O4'-phospho-L-tyrosine, O4'-phospho-L-tyrosine at 877
  NRGs/EGFLs:p-ERBB4cyt1:p-ERBB2:PI3K = complex of Phosphorylated ERBB2:ERBB4cyt1 heterodimers, PIK3CA:PIK3R1
  Phosphorylated ERBB2:ERBB4cyt1 heterodimers = any of NRGs/EGFLs:p-ERBB4cyt1:p-6Y-ERBB2, NRGs/EGFLs:p-ERBB4cyt1:p-7Y-ERBB2
  NRGs/EGFLs:p-ERBB4cyt1:p-6Y-ERBB2 = complex of p-6Y-ERBB2, NRGs/EGF-like ligands:p-ERBB4cyt1
  p-6Y-ERBB2: with O4'-phospho-L-tyrosine at 1023, O4'-phospho-L-tyrosine at 1139, O4'-phospho-L-tyrosine at 1196, O4'-phospho-L-tyrosine at 1221, O4'-phospho-L-tyrosine at 1222, O4'-phospho-L-tyrosine at 1248
  NRGs/EGF-like ligands:p-ERBB4cyt1 = complex of p-ERBB4cyt1, NRGs/EGF-like ligands
  p-ERBB4cyt1 = any of p-Y1056,Y1188,Y1242-ERBB4 JM-A CYT-1 isoform, p-Y1046,Y1178,Y1232-ERBB4 JM-B CYT-1 isoform
  p-Y1056,Y1188,Y1242-ERBB4 JM-A CYT-1 isoform: with O4'-phospho-L-tyrosine at 1056, O4'-phospho-L-tyrosine at 1188, O4'-phospho-L-tyrosine at 1242
  p-Y1046,Y1178,Y1232-ERBB4 JM-B CYT-1 isoform: with O4'-phospho-L-tyrosine at 1046, O4'-phospho-L-tyrosine at 1178, O4'-phospho-L-tyrosine at 1232
  NRGs/EGF-like ligands = any of EGF-like growth factors, NRG1/2/3/4
  EGF-like growth factors = any of BTC(32-111), EREG(63-108), HBEGF(63-148)
  NRG1/2/3/4 = any of NRG1, NRG2, NRG3
  NRGs/EGFLs:p-ERBB4cyt1:p-7Y-ERBB2 = complex of p-7Y-ERBB2, NRGs/EGF-like ligands:p-ERBB4cyt1
  p-7Y-ERBB2: with O4'-phospho-L-tyrosine at 1023, O4'-phospho-L-tyrosine at 1139, O4'-phospho-L-tyrosine at 1196, O4'-phospho-L-tyrosine at 1221, O4'-phospho-L-tyrosine at 1222, O4'-phospho-L-tyrosine at 1248, O4'-phospho-L-tyrosine at 877
  PIK3CA:PIK3R1 = complex of PIK3CA, PIK3R1
  PI3K:p-ERBB4cyt1 = complex of PIK3CA:PIK3R1, p-ERBB4cyt1 homodimers
  p-ERBB4cyt1 homodimers = any of p-ERBB4jmAcyt1, p-ERBB4jmBcyt1
  p-ERBB4jmAcyt1 = complex of 2 NRGs/EGF-like ligands:P-ERBB4jmAcyt1
  NRGs/EGF-like ligands:P-ERBB4jmAcyt1 = complex of p-Y1056,Y1188,Y1242-ERBB4 JM-A CYT-1 isoform, NRGs/EGF-like ligands
  p-ERBB4jmBcyt1 = complex of 2 NRGs/EGF-like ligands:P-ERBB4jmBcyt1
  NRGs/EGF-like ligands:P-ERBB4jmBcyt1 = complex of p-Y1046,Y1178,Y1232-ERBB4 JM-B CYT-1 isoform, NRGs/EGF-like ligands
  EGF-like ligands:p-6Y-EGFR:GRB2:p-5Y-GAB1:PI3K = complex of EGF-like ligands:p-6Y-EGFR:GRB2:p-5Y-GAB1, PIK3CA:PIK3R1
  EGF-like ligands:p-6Y-EGFR:GRB2:p-5Y-GAB1 = complex of GRB2:p-5Y-GAB1,GRB2:p-5Y-GAB1:PIP3, EGF-like ligands:p-6Y EGFR dimer
  GRB2:p-5Y-GAB1,GRB2:p-5Y-GAB1:PIP3 = any of GRB2:Phospho-GAB1, GRB2:p-5Y-GAB1:PIP3
  GRB2:Phospho-GAB1 = complex of p-5Y-GAB1, GRB2-1
  p-5Y-GAB1: with O4'-phospho-L-tyrosine at 627, O4'-phospho-L-tyrosine at 659, O4'-phospho-L-tyrosine at 447, O4'-phospho-L-tyrosine at 472, O4'-phospho-L-tyrosine at 589
  GRB2:p-5Y-GAB1:PIP3 = complex of GRB2:Phospho-GAB1, PIP3
  EGF-like ligands:p-6Y EGFR dimer = complex of 2 EGF-like ligands, 2 p-6Y-EGFR
  EGF-like ligands = any of EGF(971-1023), TGFA(40-89), AREG(101-187), EPGN(23-154), BTC(32-111), EREG(63-108), HBEGF(63-148)
  CD19 Signalosome = complex of GRB2-1, Ghost homologue of p-6Y-CD19, PIK3CD:PIK3R1, LOC107050724
  PIK3CD:PIK3R1 = complex of PIK3R1, PIK3CD
  BCAP Signalosome = complex of PIK3CD:PIK3R1, phospho-PIK3AP1
  phospho-PIK3AP1: with O4'-phospho-L-tyrosine at 263, O4'-phospho-L-tyrosine at 419, O4'-phospho-L-tyrosine at 444, O4'-phospho-L-tyrosine at 459
  ICOS:PI3K = complex of Class 1A PI3Ks, phospho-ICOS
  phospho-ICOS: with O4'-phospho-L-tyrosine at 180
  Activated FGFR1:p-FRS2:GRB2:GAB1:PI3K = complex of PIK3CA, Activated FGFR1:p-FRS2:GRB2:GAB1:PIK3R1
  Activated FGFR1:p-FRS2:GRB2:GAB1:PIK3R1 = complex of GRB2:GAB1:PIK3R1, Activated FGFR1:p-FRS2
  GRB2:GAB1:PIK3R1 = complex of GRB2:GAB1, PIK3R1
  Activated FGFR1:p-FRS2 = complex of phospho-FRS2(1-508) {O4'-phospho-L-tyrosine at 436, O4'-phospho-L-tyrosine at 196, O4'-phospho-L-tyrosine at 306, O4'-phospho-L-tyrosine at 349, O4'-phospho-L-tyrosine at 392, O4'-phospho-L-tyrosine at 471}, Activated FGFR1
  Activated FGFR1 = any of Activated FGFR1b homodimer, Activated FGFR1c homodimer, Activated FGFR1c bound to FGF23:Klotho
  Activated FGFR1b homodimer = complex of HS, p-8Y-FGFR1b dimer, 2 FGFR1b-binding FGFs
  HS = heparan sulfate
  p-8Y-FGFR1b dimer = complex of 2 p-8Y-FGFR1b (FGFR1)
  p-8Y-FGFR1b (FGFR1): with O4'-phospho-L-tyrosine at 463, O4'-phospho-L-tyrosine at 583, O4'-phospho-L-tyrosine at 585, O4'-phospho-L-tyrosine at 653, O4'-phospho-L-tyrosine at 654, O4'-phospho-L-tyrosine at 730, O4'-phospho-L-tyrosine at 766, O4'-phospho-L-tyrosine at 776
  FGFR1b-binding FGFs = any of FGF1, FGF2(143-288), FGF3, FGF10, FGF22
  Activated FGFR1c homodimer = complex of HS, 2 p-8Y-FGFR1c (FGFR1), 2 FGFR1c-binding FGFs
  p-8Y-FGFR1c (FGFR1): with O4'-phospho-L-tyrosine at 463, O4'-phospho-L-tyrosine at 583, O4'-phospho-L-tyrosine at 585, O4'-phospho-L-tyrosine at 653, O4'-phospho-L-tyrosine at 654, O4'-phospho-L-tyrosine at 730, O4'-phospho-L-tyrosine at 766, O4'-phospho-L-tyrosine at 776
  FGFR1c-binding FGFs = any of FGF1, FGF2(143-288), FGF4(31-206), FGF5-1, FGF8-1, FGF9, FGF20, GalNAc-T178-FGF23(25-251)
  GalNAc-T178-FGF23(25-251): with O-(N-acetylamino)galactosyl-L-threonine at 178
  Activated FGFR1c bound to FGF23:Klotho = complex of HS, 2 p-8Y-FGFR1c (FGFR1), 2 Klotho bound to FGF23
  Klotho bound to FGF23 = complex of FGF23(25-251), Klotho homodimer
  Klotho homodimer = complex of 2 Klotho
  Klotho = any of Membrane-bound Klotho homodimer, Secreted Klotho homodimer
  Membrane-bound Klotho homodimer = complex of 2 KL-1
  Secreted Klotho homodimer = complex of 2 KL-2
  Activated FGFR2:p-FRS2:GRB2:GAB1:PI3K = complex of PIK3CA, Activated FGFR2:p-FRS2:GRB2:GAB1:PIK3R1
  Activated FGFR2:p-FRS2:GRB2:GAB1:PIK3R1 = complex of Activated FGFR2:p-FRS2, GRB2:GAB1:PIK3R1
  Activated FGFR2:p-FRS2 = complex of phospho-FRS2(1-508) {O4'-phospho-L-tyrosine at 436, O4'-phospho-L-tyrosine at 196, O4'-phospho-L-tyrosine at 306, O4'-phospho-L-tyrosine at 349, O4'-phospho-L-tyrosine at 392, O4'-phospho-L-tyrosine at 471}, Activated FGFR2
  Activated FGFR2 = any of Activated FGFR2b homodimer bound to FGF, Activated FGFR2c homodimer bound to FGF
  Activated FGFR2b homodimer bound to FGF = any of Activated FGFR2b long homodimer, Activated FGFR2b short homodimer bound to FGF
  Activated FGFR2b long homodimer = complex of HS, 2 FGFR2b-binding FGFs, 2 p-8Y-FGFR2-3
  FGFR2b-binding FGFs = any of FGF1, FGF3, FGF7, FGF10, FGF22
  p-8Y-FGFR2-3: with O4'-phospho-L-tyrosine at 467, O4'-phospho-L-tyrosine at 587, O4'-phospho-L-tyrosine at 589, O4'-phospho-L-tyrosine at 657, O4'-phospho-L-tyrosine at 658, O4'-phospho-L-tyrosine at 734, O4'-phospho-L-tyrosine at 770, O4'-phospho-L-tyrosine at 780
  Activated FGFR2b short homodimer bound to FGF = complex of HS, 2 FGFR2b-binding FGFs, 2 phospho-Phosphorylated Fibroblast growth factor receptor 2b short (FGFR2)
  phospho-Phosphorylated Fibroblast growth factor receptor 2b short (FGFR2): with O4'-phospho-L-tyrosine at 465, O4'-phospho-L-tyrosine at 585, O4'-phospho-L-tyrosine at 587, O4'-phospho-L-tyrosine at 655, O4'-phospho-L-tyrosine at 656, O4'-phospho-L-tyrosine at 732, O4'-phospho-L-tyrosine at 768, O4'-phospho-L-tyrosine at 777
  Activated FGFR2c homodimer bound to FGF = any of Activated FGFR2c long homodimer, Activated FGFR2c short homodimer bound to FGF
  Activated FGFR2c long homodimer = complex of 2 p-8Y-FGFR2c long (FGFR2), HS, 2 FGFR2c-binding FGFs
  p-8Y-FGFR2c long (FGFR2): with O4'-phospho-L-tyrosine at 466, O4'-phospho-L-tyrosine at 586, O4'-phospho-L-tyrosine at 588, O4'-phospho-L-tyrosine at 656, O4'-phospho-L-tyrosine at 657, O4'-phospho-L-tyrosine at 733, O4'-phospho-L-tyrosine at 769, O4'-phospho-L-tyrosine at 779
  FGFR2c-binding FGFs = any of FGF1, FGF2(143-288), FGF4(31-206), FGF5-1, FGF8-1, FGF9, FGF16, FGF18, FGF20, GalNAc-T178-FGF23(25-251)
  Activated FGFR2c short homodimer bound to FGF = complex of HS, 2 p-8Y-FGFR2-5, 2 FGFR2c-binding FGFs
  p-8Y-FGFR2-5: with O4'-phospho-L-tyrosine at 464, O4'-phospho-L-tyrosine at 584, O4'-phospho-L-tyrosine at 586, O4'-phospho-L-tyrosine at 654, O4'-phospho-L-tyrosine at 655, O4'-phospho-L-tyrosine at 731, O4'-phospho-L-tyrosine at 767, O4'-phospho-L-tyrosine at 777
  Activated FGFR3:p-FRS2:GRB2:GAB1:PI3K = complex of Activated FGFR3:p-FRS2:GRB2:GAB1:PIK3R1, PIK3CA
  Activated FGFR3:p-FRS2:GRB2:GAB1:PIK3R1 = complex of GRB2:GAB1:PIK3R1, Activated FGFR3:p-FRS2
  Activated FGFR3:p-FRS2 = complex of Activated FGFR3, phospho-FRS2(1-508) {O4'-phospho-L-tyrosine at 436, O4'-phospho-L-tyrosine at 196, O4'-phospho-L-tyrosine at 306, O4'-phospho-L-tyrosine at 349, O4'-phospho-L-tyrosine at 392, O4'-phospho-L-tyrosine at 471}
  Activated FGFR3 = any of Activated FGFR3b homodimer, Activated FGFR3c homodimer
  Activated FGFR3b homodimer = complex of HS, 2 p-6Y-FGFR3b (FGFR3), 2 FGFR3b-binding FGFs
  p-6Y-FGFR3b (FGFR3): with O4'-phospho-L-tyrosine at 579, O4'-phospho-L-tyrosine at 649, O4'-phospho-L-tyrosine at 650, O4'-phospho-L-tyrosine at 726, O4'-phospho-L-tyrosine at 762, O4'-phospho-L-tyrosine at 772
  FGFR3b-binding FGFs = any of FGF1, FGF8-1, FGF9, FGF18, FGF20
  Activated FGFR3c homodimer = complex of HS, 2 p-6Y-FGFR3c (FGFR3), 2 FGFR2c-binding FGFs
  p-6Y-FGFR3c (FGFR3): with O4'-phospho-L-tyrosine at 577, O4'-phospho-L-tyrosine at 647, O4'-phospho-L-tyrosine at 648, O4'-phospho-L-tyrosine at 724, O4'-phospho-L-tyrosine at 760, O4'-phospho-L-tyrosine at 770
  Activated FGFR4:p-FRS2:GRB2:GAB1:PI3K = complex of PIK3CA, Activated FGFR4:p-FRS2:GRB2:GAB1:PIK3R1
  Activated FGFR4:p-FRS2:GRB2:GAB1:PIK3R1 = complex of GRB2:GAB1:PIK3R1, Activated FGFR4:p-FRS2
  Activated FGFR4:p-FRS2 = complex of phospho-FRS2(1-508) {O4'-phospho-L-tyrosine at 436, O4'-phospho-L-tyrosine at 196, O4'-phospho-L-tyrosine at 306, O4'-phospho-L-tyrosine at 349, O4'-phospho-L-tyrosine at 392, O4'-phospho-L-tyrosine at 471}, Activated FGFR4
  Activated FGFR4 = any of Activated FGFR4 homodimer, Activated FGFR4 bound to FGF19:BetaKlotho
  Activated FGFR4 homodimer = complex of HS, 2 p-5Y-FGFR4, 2 FGFR4-binding FGFs
  p-5Y-FGFR4: with O4'-phospho-L-tyrosine at 643, O4'-phospho-L-tyrosine at 642, O4'-phospho-L-tyrosine at 719, O4'-phospho-L-tyrosine at 754, O4'-phospho-L-tyrosine at 764
  FGFR4-binding FGFs = any of FGF1, FGF2(143-288), FGF4(31-206), FGF8-1, FGF9, FGF16, FGF18, FGF19, FGF20, GalNAc-T178-FGF23(25-251)
  Activated FGFR4 bound to FGF19:BetaKlotho = complex of 2 p-5Y-FGFR4, 2 KLB, 2 FGF19
  Activated FGFR1:p-FRS2:p-PTPN11:GRB2:GAB1:PI3K = complex of PIK3CA, Activated FGFR:p-FRS2:p-PTPN11:GRB2:GAB1:PIK3R1
  Activated FGFR:p-FRS2:p-PTPN11:GRB2:GAB1:PIK3R1 = complex of Activated FGFR1:p-FRS2:p-PTPN11, GRB2:GAB1:PIK3R1
  Activated FGFR1:p-FRS2:p-PTPN11 = complex of p-Y542,Y580-PTPN11, Activated FGFR1:p-FRS2
  p-Y542,Y580-PTPN11: with O4'-phospho-L-tyrosine at 542, O4'-phospho-L-tyrosine at 580
  Activated FGFR2:p-FRS2:p-PTPN11:GRB2:GAB1:PI3K = complex of Activated FGFR2:p-FRS2:p-PTPN11:GRB2:GAB1:PIK3R1, PIK3CA
  Activated FGFR2:p-FRS2:p-PTPN11:GRB2:GAB1:PIK3R1 = complex of GRB2:GAB1:PIK3R1, Activated FGFR2:p-FRS2:p-PTPN11
  Activated FGFR2:p-FRS2:p-PTPN11 = complex of Activated FGFR2:p-FRS2, p-Y542,Y580-PTPN11
  Activated FGFR3:p-FRS2:p-PTPN11:GRB2:GAB1:PI3K = complex of PIK3CA, Activated FGFR3:p-FRS2:p-PTPN11:GRB2:GAB1:PIK3R1
  Activated FGFR3:p-FRS2:p-PTPN11:GRB2:GAB1:PIK3R1 = complex of GRB2:GAB1:PIK3R1, Activated FGFR3:p-FRS2:p-PTPN11
  Activated FGFR3:p-FRS2:p-PTPN11 = complex of p-Y542,Y580-PTPN11, Activated FGFR3:p-FRS2
  HGF:p-4Y-MET:p-5Y-GAB1, HGF:p-4Y-MET:GRB2-1:p-5Y-GAB1:PI3K = complex of PIK3CA:PIK3R1, HGF:p-4Y-MET:p-5Y-GAB1, HGF:p-4Y-MET:GRB2-1:p-5Y-GAB1
  HGF:p-4Y-MET:p-5Y-GAB1, HGF:p-4Y-MET:GRB2-1:p-5Y-GAB1 = any of HGF:p-4Y-MET dimer:GRB2-1:p-5Y-GAB1, HGF:p-4Y-MET dimer:p-5Y-GAB1
  HGF:p-4Y-MET dimer:GRB2-1:p-5Y-GAB1 = complex of HGF:p-Y1234,Y1235,Y1349,Y1356-MET dimer, p-5Y-GAB1, GRB2-1
  HGF:p-Y1234,Y1235,Y1349,Y1356-MET dimer = complex of 2 HGF dimer:p-Y1234,Y1235,Y1349,Y1356-MET
  HGF dimer:p-Y1234,Y1235,Y1349,Y1356-MET = complex of HGF dimer, p-Y1234,Y1235,Y1349,Y1356-MET
  HGF dimer = complex of HGF(32-494), HGF(495-728)
  p-Y1234,Y1235,Y1349,Y1356-MET: with O4'-phospho-L-tyrosine at 1234, O4'-phospho-L-tyrosine at 1235, O4'-phospho-L-tyrosine at 1349, O4'-phospho-L-tyrosine at 1356
  HGF:p-4Y-MET dimer:p-5Y-GAB1 = complex of HGF:p-Y1234,Y1235,Y1349,Y1356-MET dimer, p-5Y-GAB1
  ESRs:STRN:ESTG:MyrG-pY419 SRC:PI3K alpha = complex of PI3K alpha, ESRs:STRN:ESTG:MyrG-pY419-SRC
  ESRs:STRN:ESTG:MyrG-pY419-SRC = complex of phospho-SRC {N-myristoylglycine at 2, O4'-phospho-L-tyrosine at 419}, ESRs:STRN:ESTG
  ESRs:STRN:ESTG = complex of 2 ESRs, 2 ESTG, 2 STRN
  ESRs = any of ESR1, ESR2
  ESTG = estrogen
  Active FLT3:GRB2:p-Y GAB2:PI3K = complex of PIK3CA, Active FLT3:GRB2:p-Y-GAB2:PIK3R1
  Active FLT3:GRB2:p-Y-GAB2:PIK3R1 = complex of Active FLT3:GRB2:p-Y-GAB2, PIK3R1
  Active FLT3:GRB2:p-Y-GAB2 = complex of p-Y-GAB2, Active FLT3: GRB2
  p-Y-GAB2: with O4'-phospho-L-tyrosine
  Active FLT3: GRB2 = complex of Active FLT3, GRB2-1
  Active FLT3 = complex of 2 phospho-Autophosphorylated FLT3, FLT3LG dimer
  phospho-Autophosphorylated FLT3: with O4'-phospho-L-tyrosine at 589, O4'-phospho-L-tyrosine at 591, O4'-phospho-L-tyrosine at 599, O4'-phospho-L-tyrosine at 768, O4'-phospho-L-tyrosine at 955, O4'-phospho-L-tyrosine at 969
  FLT3LG dimer = complex of 2 Ghost homologue of FLT3LG
  BDNF,NTF4:p-5Y-NTRK2:GRB2:GAB1:PIK3CA:PIK3R1 = complex of BDNF:p-5Y-NTRK2 homodimer, PIK3CA:PIK3R1, GRB2:GAB1
  BDNF:p-5Y-NTRK2 homodimer = complex of p-5Y-NTRK2, BDNF:p-5Y-NTRK2
  p-5Y-NTRK2: with O4'-phospho-L-tyrosine at 516, O4'-phospho-L-tyrosine at 702, O4'-phospho-L-tyrosine at 706, O4'-phospho-L-tyrosine at 707, O4'-phospho-L-tyrosine at 817
  BDNF:p-5Y-NTRK2 = complex of p-5Y-NTRK2, BDNF homodimer
  BDNF homodimer = complex of 2 BDNF
  NTF3:p-5Y-NTRK3 homodimer:PI3K = complex of NTF3:p-5Y-NTRK3 homodimer, PIK3CA:PIK3R1
  NTF3:p-5Y-NTRK3 homodimer = complex of 2 Homologues of p-5Y-NTRK3, NTF3 homodimer
  Homologues of p-5Y-NTRK3 = any of p-5Y-NTRK3
  p-5Y-NTRK3: with O4'-phospho-L-tyrosine at 516, O4'-phospho-L-tyrosine at 705, O4'-phospho-L-tyrosine at 709, O4'-phospho-L-tyrosine at 710, O4'-phospho-L-tyrosine at 834
  NTF3 homodimer = complex of 2 Ghost homologue of NTF3
PMID: 10722704, 19411071, 9687533, 1374684, 1381348, 15526160, 8621607, 16612002, 15863030, 12670391, 19805105, 10648629, 15059917, 12660731, 9739761, 16483568, 21827948, 7543144, 11353842, 11520784, 2466336
Follows, from another pathway: PI3K binds to EGF:EGFR:GRB2:GAB1; Activated FGFR1:p-FRS2:GRB2:GAB1:PI3KR1 binds PIK3CA; Activated FGFR1:p-FRS2:p-PPTN11:GRB2:GAB1:PIK3R1 binds PIK3CA; Activated FGFR2:p-FRS2:GRB2:GAB1:PI3KR1 binds PIK3CA; Activated FGFR2:p-FRS2:p-PPTN11:GRB2:GAB1:PIK3R1 binds PIK3CA; Activated FGFR3:p-FRS2:GRB2:GAB1:PI3KR1 binds PIK3CA; Activated FGFR3:p-FRS2:p-PPTN11:GRB2:GAB1:PIK3R1 binds PIK3CA; Activated FGFR4:p-FRS2:GRB2:GAB1:PI3KR1 binds PIK3CA; Activated FGFR4:p-FRS2:p-PPTN11:GRB2:GAB1:PIK3R1binds PIK3CA; Active IRS recruits PI3K to the plasma membrane and activates it; PI3-kinase binds to the active receptor; Direct recruitment of PI3K to p-KIT; Binding of PI3K to ERBB2:p-ERBB3 heterodimer; Binding of PI3K to p-ERBB2:p-ERBB4 CYT-1 heterodimers; Binding of PI3K to GRB2:GAB1 in complex with phosphorylated heterodimer of ERBB2 and EGFR; Binding of p85 subunit of PI3K (PIK3R1) to p-ERBB4cyt1 homodimers; PI4P is phosphorylated to PI(4,5)P2 by PIP5K1A-C at the plasma membrane; PI5P is phosphorylated to PI(4,5)P2 by PIP4K2 dimers at the plasma membrane; Recruitment of PI3K to plasma membrane; PI3K binds ICOS
Leads to: step 5, step 3
Leads on, in another pathway, to: PTEN dephosphorylates PIP3

(3) PIP3 recruits AKT to the membrane
Reaction: PIP3 [plasma membrane] + AKT1 [cytosol] => AKT:PIP3 [plasma membrane]
Where:
  AKT:PIP3 = complex of PIP3, AKT1
PMID: 12167717, 17914025
Follows, from another pathway: PI3K produces PIP3 and other phosphatidyl inositides; G beta:gamma activated PI3Kgamma converts PIP2 to PIP3; PI3K bound to TRAT1 phosphorylates PIP2 to PIP3; CD28 bound PI3K phosphorylates PIP2 to PIP3; BCAP Signalosome phosphorylates PI(4,5)P2 forming PI(3,4,5)P3; CD19 Signalosome phosphorylates PI(4,5)P2 forming PI(3,4,5)P3; PI3K alpha, beta, gamma convert PIP2 to PIP3
Leads to: step 4

(4) mTORC2 phosphorylates AKT at S473
Reaction: ATP [cytosol] + AKT:PIP3 [plasma membrane] => ADP [cytosol] + p-S-AKT:PIP3 [plasma membrane]
Catalysed by: mTORC2:PIP3 [plasma membrane], protein serine/threonine kinase activity (active unit: MTOR) (EC 2.7.11.-)
Negative regulators: AKT:PIP3:THEM4/TRIB3 [plasma membrane]
Where:
  p-S-AKT:PIP3 = complex of PIP3, p-S473-AKT1
  p-S473-AKT1: with O-phospho-L-serine at 473
  mTORC2:PIP3 = complex of PRR5, MAPKAP1:PIP3, RICTOR, MLST8, MTOR
  MAPKAP1:PIP3 = complex of PIP3, MAPKAP1
  AKT:PIP3:THEM4/TRIB3 = complex of THEM4, AKT:PIP3
PMID: 15467718, 12167717, 15268862, 19303758, 15718470, 15314020
Leads to: step 6

(5) PIP3 recruits PDPK1 to the membrane
Reaction: PIP3 [plasma membrane] + PDPK1 [cytosol] => PDPK1:PIP3 [plasma membrane]
Where:
  PDPK1:PIP3 = complex of PIP3, PDPK1
PMID: 9895304
Follows, from another pathway: PI3K produces PIP3 and other phosphatidyl inositides; VEGFA dimer:p-6Y-VEGFR2 dimer:PI3K phosphorylates PIP2 to PIP3; G beta:gamma activated PI3Kgamma converts PIP2 to PIP3; PI3K bound to TRAT1 phosphorylates PIP2 to PIP3; CD28 bound PI3K phosphorylates PIP2 to PIP3; BCAP Signalosome phosphorylates PI(4,5)P2 forming PI(3,4,5)P3; CD19 Signalosome phosphorylates PI(4,5)P2 forming PI(3,4,5)P3; PI3K alpha, beta, gamma convert PIP2 to PIP3
Leads to: step 6

(6) AKT binds PDPK1
Reaction: p-S-AKT:PIP3 + PDPK1:PIP3 => p-S-AKT:PDPK1:PIP3
Compartment: plasma membrane
Where:
  p-S-AKT:PDPK1:PIP3 = complex of p-S-AKT:PIP3, PDPK1:PIP3
PMID: 12167717, 15718470

(7) mTORC2 phosphorylates SGK1
Reaction: SGK1 + ATP => ADP + p-S422-SGK1
Compartment: cytosol
Catalysed by: mTORC2:PIP3 [plasma membrane], protein serine/threonine kinase activity (active unit: MTOR) (EC 2.7.11.-)
Where:
  p-S422-SGK1: with O-phospho-L-serine at 422
PMID: 20338997, 18925875
Leads to: step 8

(8) PDPK1 phosphorylates SGK1
Reaction: p-S422-SGK1 + ATP => ADP + p-T256,S422-SGK1
Compartment: cytosol
Catalysed by: PDPK1:PIP3 [plasma membrane], protein serine/threonine kinase activity (EC 2.7.11.-)
Where:
  p-T256,S422-SGK1: with O-phospho-L-serine at 422, O-phospho-L-threonine at 256
PMID: 10191262
Leads on, in another pathway, to: SGK1 phosphorylates MDM2

(9) PDPK1 binds PIP2
Reaction: PDPK1 [cytosol] + PIP2 [plasma membrane] => PDPK1:PIP2 [plasma membrane]
Where:
  PDPK1:PIP2 = complex of PIP2, PDPK1
PMID: 9895304

Genes (sub-pathways included) (191): A0A1D5PLJ0, A0A8V0X6G2, ADRM1, AKT1, AREG, BDNF, BIRC8, BMI1, BTC, CASP9, CBX2, CBX4, CBX8, CD28, CD86, CD88, CDKN1A, CDKN1B, CHD4, CWF19L1, EED, EGF, EGFR, EPGN, ERBB2, ERBB3, ERBB4, EREG, ESR1, ESR2, EZH2, FGF1, FGF10, FGF16, FGF18, FGF19, FGF2, FGF20, FGF22, FGF23, FGF3, FGF4, FGF5, FGF8, FGF9, FGFR1, FGFR2, FGFR3, FGFR4, FLT3, FOXO1, FOXO4, FOXO6, FRK, FRS2, FYN, Fgf7, GAB1, GAB2, GATAD2A, GATAD2B, GRB2, HBEGF, HDAC1, HDAC2, HGF, ICOS, IRS2, KIT, KITLG, KL, KLB, LAMTOR1, LAMTOR2, LAMTOR3, LAMTOR5, LCK, LOC107050721, LOC107050724, LOC107051846, MAF1, MAPKAP1, MBD3, MDM2, MECOM, MET, MKRN4P, MLST8, MTA1, MTA2, MTA3, MTOR, NEDD4, NR4A1, NRG1, NRG2, NRG3, NTRK2, NTRK3, OTUD3, PDGF-B, PDGFA, PDGFRA, PDGFRB, PDPK1, PHC1, PHC2, PHC3, PHLPP1, PHLPP2, PIK3AP1, PIK3CA, PIK3CD, PIK3CG, PIK3R1, PIK3R2, PIK3R3, PIK3R5, PIK3R6, PIP4K2A, PIP4K2B, PIP4K2C, PIP5K1A, PIP5K1B, PIP5K1C, PML, PREX2, PRR5, PSMA1, PSMA2, PSMA5, PSMA6, PSMA7, PSMB1, PSMB4, PSMC1, PSMC3, PSMC5, PSMC6, PSMD1, PSMD11, PSMD12, PSMD13, PSMD14, PSMD2, PSMD3, PSMD6, PSMD7, PSMD8, PTEN, PTPN11, RAC1, RAC2, RBBP4, RCJMB04_15e18, RCJMB04_1m2, RCJMB04_22p10, RCJMB04_2j13, RCJMB04_6b22, RHOG, RICTOR, RNF146, RNF2, RPS27A, RPS6KB2, RPTOR, RRAGA, RRAGD, SCMH1, SGK1, SLC38A9, SRC, STRN, STUB1, SUZ12, TGFA, THEM4, TNKS, TNKS2, TRAT1, TRIM27.2, TRIM39.2, TRIM7.1, TRIM7.2, TRIM78, TSC2, UBA52, USP13, USP7, WWP2, cpsmb7

These steps make up the pathway: PI3K/AKT Signaling
Reactome R-GGA-1257604; GO: positive regulation of phosphatidylinositol 3-kinase/protein kinase B signal transduction (GO:0051897)

Part of: Intracellular signaling by second messengers
Child pathways:
- Negative regulation of the PI3K/AKT network
- PTEN Regulation
- AKT phosphorylates targets in the nucleus
- AKT phosphorylates targets in the cytosol

PMID: 17604717